DNA damage response > base excision repair (BER) > uracil repair DNA glycosylase (UNG)
Physcomitrium patens, MapMan bin assignment (PLAZA 5.0)

Identifier: 14.5.9
Parent bin: DNA damage response > base excision repair (BER)

Genes assigned to this bin (10):
LOC112291522, Pp3c11_15750, Pp3c15_19430, Pp3c16_10730, Pp3c16_12590, Pp3c16_6060, Pp3c1_10590, Pp3c1_280, Pp3c9_12680, Pp3s67_100
